UMP biosynthesis via de novo pathway in Periweissella fabalis

Class: Pyrimidine metabolism. Proteins placed by automatic annotation (unreviewed entries).

Sub-pathway: (S)-dihydroorotate from bicarbonate
Step 1 of 3: carbamoyl-phosphate synthase (glutamine-hydrolyzing) (EC 6.3.5.5); glutaminase (EC 3.5.1.2). Genes: carA (HF964_05625, A0A7X6N5C0), carA (HF964_00280, A0A7X6S1Q4)
  hydrogencarbonate + L-glutamine + 2 ATP + H2O = carbamoyl phosphate + L-glutamate + 2 ADP + phosphate + 2 H(+) [RHEA:18633]
  L-glutamine + H2O = L-glutamate + NH4(+) [RHEA:15889]
Step 1 of 3: carbamoyl-phosphate synthase (glutamine-hydrolyzing) (EC 6.3.5.5); carbamoyl-phosphate synthase (ammonia) (EC 6.3.4.16). Genes: carB (HF964_05620, A0A7X6N2U7)
  hydrogencarbonate + L-glutamine + 2 ATP + H2O = carbamoyl phosphate + L-glutamate + 2 ADP + phosphate + 2 H(+) [RHEA:18633]
  hydrogencarbonate + NH4(+) + 2 ATP = carbamoyl phosphate + 2 ADP + phosphate + 2 H(+) [RHEA:18029]
Step 2 of 3: aspartate carbamoyltransferase (EC 2.1.3.2). Genes: pyrB (HF964_05635, A0A7X6N3V6)
  carbamoyl phosphate + L-aspartate = N-carbamoyl-L-aspartate + phosphate + H(+) [RHEA:20013]
Step 3 of 3: dihydroorotase (EC 3.5.2.3). Genes: pyrC (HF964_05630, A0A7X6N1T6)
  (S)-dihydroorotate + H2O = N-carbamoyl-L-aspartate + H(+) [RHEA:24296]

Sub-pathway: UMP from orotate
Step 1 of 2: orotate phosphoribosyltransferase (EC 2.4.2.10). Genes: pyrE (HF964_05610, A0A7X6N2T3)
  orotidine 5'-phosphate + diphosphate = orotate + 5-phospho-alpha-D-ribose 1-diphosphate [RHEA:10380]
Step 2 of 2: orotidine-5'-phosphate decarboxylase (EC 4.1.1.23). Genes: pyrF (HF964_05615, A0A7X6N5E8)
  orotidine 5'-phosphate + H(+) = UMP + CO2 [RHEA:11596]

Not placed at a step:
Member: dihydroorotate oxidase (fumarate) (EC 1.3.98.1). Genes: HF964_05605 (A0A7X6S3J3)
  (S)-dihydroorotate + fumarate = orotate + succinate [RHEA:30059]
